Organism: Martinezella miluonensis. Proteins placed by automatic annotation (unreviewed entries).

Member: molybdopterin synthase (EC 2.8.1.12). Genes: GA0061102_10865 (A0A1C3XDA1)
  2 [molybdopterin-synthase sulfur-carrier protein]-C-terminal-Gly-aminoethanethioate + cyclic pyranopterin phosphate + H2O = molybdopterin + 2 [molybdopterin-synthase sulfur-carrier protein]-C-terminal Gly-Gly + 2 H(+) [RHEA:26333]
Member: molybdopterin molybdotransferase (EC 2.10.1.1). Genes: GA0061102_103546 (A0A1C3WPJ9)
  adenylyl-molybdopterin + molybdate = Mo-molybdopterin + AMP + H(+) [RHEA:35047]
Member: GTP 3',8-cyclase (EC 4.1.99.22). Genes: moaA (GA0061102_104711, A0A1C3WYJ1)
  GTP + AH2 + S-adenosyl-L-methionine = (8S)-3',8-cyclo-7,8-dihydroguanosine 5'-triphosphate + 5'-deoxyadenosine + L-methionine + A + H(+) [RHEA:49576]
Member: cyclic pyranopterin monophosphate synthase (EC 4.6.1.17). Genes: moaC (GA0061102_103545, A0A1C3WPJ6)
  (8S)-3',8-cyclo-7,8-dihydroguanosine 5'-triphosphate = cyclic pyranopterin phosphate + diphosphate [RHEA:49580]
Other members. Genes: GA0061102_101045 (A0A1C3V9B3)

Pathway: molybdopterin biosynthesis (cofactor biosynthesis) in Martinezella miluonensis.
